Clinical Candidate GLPG3970: A Potent and Selective Dual SIK2/SIK3 Inhibitor for the Treatment of Autoimmune and Inflammatory Diseases
Discovery of Clinical Candidate GLPG3970: A Potent and Selective Dual SIK2/SIK3 Inhibitor for the Treatment of Autoimmune and Inflammatory Diseases. Christophe Peixoto, et al. J Med Chem. 2024 Apr 11;67(7):5233-5258. PMC11017251, F1

Signaling pathway of SIKs. (A) SIKs are activated. (B) SIKs are inactivated. Abbreviations: cAMP, cyclic adenosine monophosphate; CREB, cAMP-response element binding protein; CRTC, CREB-regulated transcription coactivators; GPCR, G protein coupled receptor; HDAC, histone deacetylases; IL-10, interleukin-10; IL-12, interleukin-12; IL-1R, interleukin-1 receptor; LKB1, liver kinase B1; NFκB, nuclear factor kappa B; PKA, protein kinase A; SIK, salt-inducible kinases; TLR, Toll-like receptor; TNFα, tumor necrosis factor alpha.

Automatic matches of the figure's words to Homo sapiens gene names (unchecked): TLR1, TLR2, TLR3, TLR4, TLR5, TLR6, TLR7, TLR8, TLR9, TLR10, STK11, IL1R1, YWHAQ, HDAC9, HDAC1, HDAC2, HDAC3, HDAC8, HDAC4, HDAC5, HDAC7, HDAC6, HDAC10, SIRT1, SIRT2, SIRT3, SIRT4, SIRT5, SIRT6, SIRT7, HDAC11, CRTC1, CRTC2, CRTC3, CREB1, CREB3, CREB5, CREB3L1, CREB3L2, CREB3L3, CREB3L4, CREM, ATF1, ATF2, SIK1, SIK2, SIK3, NFKB1, RELA, RELB, REL, NFKB2, IL12A, IL12B, TNF, CAMP
